L-lysine degradation via saccharopine pathway in Cercopithifilaria johnstoni

Class: Amino-acid degradation. Proteins placed by automatic annotation (unreviewed entries).

Other members. Genes: CJOHNSTONI_LOCUS1474 (A0A8J2PWM5)
